A KEGG organism pathway
Organism: Pseudoclavibacter triregionum (Prokaryotes > Bacteria > Actinomycetota > Pseudoclavibacter)
Projected from a reference pathway through KEGG orthologs, so not all of it need apply to this organism.

Reaction sequence 1 (genes listed for only part of it)
1) L-Glutamate => L-Glutamyl-tRNA(Glu). tRNA(Glu) + L-Glutamate + ATP <=> L-Glutamyl-tRNA(Glu) + Diphosphate + AMP (R05578, EC 6.1.1.17). Catalysed by glutamyl-tRNA synthetase: gltX (USB125703_01142).
2) L-Glutamyl-tRNA(Glu) => (S)-4-Amino-5-oxopentanoate. L-Glutamyl-tRNA(Glu) + NADPH + H+ <=> (S)-4-Amino-5-oxopentanoate + tRNA(Glu) + NADP+ (R04109, EC 1.2.1.70). Catalysed by glutamyl-tRNA reductase: hemA (USB125703_00789).
3) (S)-4-Amino-5-oxopentanoate => 5-Aminolevulinate. 5-Aminolevulinate <=> (S)-4-Amino-5-oxopentanoate (R02272, EC 5.4.3.8). Catalysed by glutamate-1-semialdehyde 2,1-aminomutase: hemL (USB125703_00800).
4) 5-Aminolevulinate => Porphobilinogen. 2 5-Aminolevulinate <=> Porphobilinogen + 2 H2O (R00036, EC 4.2.1.24). Catalysed by porphobilinogen synthase: hemB (USB125703_00799).
5) Porphobilinogen => Hydroxymethylbilane. 4 Porphobilinogen + H2O <=> Hydroxymethylbilane + 4 Ammonia (R00084, EC 2.5.1.61). Catalysed by hydroxymethylbilane synthase: hemC (USB125703_00797).
6) Hydroxymethylbilane => Uroporphyrinogen III. Hydroxymethylbilane <=> Uroporphyrinogen III + H2O (R03165, EC 4.2.1.75). Catalysed by uroporphyrinogen III methyltransferase / synthase: USB125703_00798.
7) Uroporphyrinogen III => Coproporphyrinogen III. Uroporphyrinogen III <=> Coproporphyrinogen III + 4 CO2 (R03197, EC 4.1.1.37). Catalysed by uroporphyrinogen decarboxylase: hemE (USB125703_00790).
8) Coproporphyrinogen III => Protoporphyrinogen IX. Reaction R03220 or R06895. No gene is listed for this step.
9) Protoporphyrinogen IX => Protoporphyrin. Protoporphyrinogen IX + 3 Oxygen <=> Protoporphyrin + 3 Hydrogen peroxide (R03222, EC 1.3.3.4). Catalysed by protoporphyrinogen/coproporphyrinogen III oxidase: hemY (USB125703_00791). Alternatively: Protoporphyrinogen IX + 3 Quinone <=> Protoporphyrin + 3 Hydroquinone (R09489, EC 1.3.5.3). Catalysed by menaquinone-dependent protoporphyrinogen oxidase: USB125703_00831, USB125703_01480.
10) Protoporphyrin => Heme. Protoporphyrin + Fe2+ <=> Heme + 2 H+ (R00310, EC 4.98.1.1). Catalysed by protoporphyrin/coproporphyrin ferrochelatase: hemH (USB125703_00796).

Reaction sequence 2 (genes listed for only part of it)
1) L-Glutamyl-tRNA(Glu) => (S)-4-Amino-5-oxopentanoate. Reaction R04109 (hemA), as in step 2 of reaction sequence 1.
2) (S)-4-Amino-5-oxopentanoate => 5-Aminolevulinate. Reaction R02272 (hemL), as in step 3 of reaction sequence 1.
3) 5-Aminolevulinate => Porphobilinogen. Reaction R00036 (hemB), as in step 4 of reaction sequence 1.
4) Porphobilinogen => Hydroxymethylbilane. Reaction R00084 (hemC), as in step 5 of reaction sequence 1.
5) Hydroxymethylbilane => Uroporphyrinogen III. Reaction R03165 (USB125703_00798), as in step 6 of reaction sequence 1.
6) Uroporphyrinogen III => Coproporphyrinogen III. Reaction R03197 (hemE), as in step 7 of reaction sequence 1.
7) Coproporphyrinogen III => Coproporphyrin III. Coproporphyrinogen III + 3 Oxygen <=> Coproporphyrin III + 3 Hydrogen peroxide (R04178, EC 1.3.3.15). Catalysed by protoporphyrinogen/coproporphyrinogen III oxidase: hemY.
8) Coproporphyrin III => Fe-coproporphyrin III. Fe-coproporphyrin III + 2 H+ <=> Coproporphyrin III + Fe2+ (R11329, EC 4.99.1.9). Catalysed by protoporphyrin/coproporphyrin ferrochelatase: hemH.
9) Fe-coproporphyrin III => Heme. Reaction R11522. No gene is listed for this step.

Further reactions
* Uroporphyrinogen III => Precorrin 2. 2 S-Adenosyl-L-methionine + Uroporphyrinogen III <=> 2 S-Adenosyl-L-homocysteine + Precorrin 2 (R03194, EC 2.1.1.107). Catalysed by uroporphyrinogen III methyltransferase / synthase: USB125703_00798.
* Uroporphyrinogen I => Coproporphyrinogen I. Uroporphyrinogen I <=> Coproporphyrinogen I + 4 CO2 (R04972, EC 4.1.1.37). Catalysed by uroporphyrinogen decarboxylase: hemE.
* Heme => Heme O. Heme + H2O + trans,trans-Farnesyl diphosphate <=> Heme O + Diphosphate (R07411, EC 2.5.1.141). Catalysed by heme o synthase: ctaB (USB125703_01861).
* Heme O => Heme A. Heme O + H2O + 2 Acceptor <=> Heme A + 2 Reduced acceptor (R07412, EC 1.17.99.9). Catalysed by heme a synthase: ctaA (USB125703_01864).

This pathway is Porphyrin metabolism - Pseudoclavibacter triregionum.
KEGG pathway psev00860
Class: Metabolism > Metabolism of cofactors and vitamins
